Coenzyme A biosynthesis in Candidatus Nitrosocaldus cavascurensis

Class: Cofactor biosynthesis. Proteins placed by automatic annotation (unreviewed entries).

Sub-pathway: CoA from (R)-pantothenate
Step 3 of 5: phosphopantothenoylcysteine decarboxylase (EC 4.1.1.36); phosphopantothenate--cysteine ligase (CTP) (EC 6.3.2.5). Genes: coaBC (NCAV_0024, A0A2K5ANL3)
  N-[(R)-4-phosphopantothenoyl]-L-cysteine + H(+) = (R)-4'-phosphopantetheine + CO2 [RHEA:16793]
  (R)-4'-phosphopantothenate + L-cysteine + CTP = N-[(R)-4-phosphopantothenoyl]-L-cysteine + CMP + diphosphate + H(+) [RHEA:19397]
Step 4 of 5: pantetheine-phosphate adenylyltransferase (EC 2.7.7.3). Genes: coaD (NCAV_1466, A0A2K5ASL1)
  (R)-4'-phosphopantetheine + ATP + H(+) = 3'-dephospho-CoA + diphosphate [RHEA:19801]

Not placed at a step:
Member: 3-methyl-2-oxobutanoate hydroxymethyltransferase (EC 2.1.2.11). Genes: panB (NCAV_0023, A0A2K5ANK7)
  (6R)-5,10-methylene-5,6,7,8-tetrahydrofolate + 3-methyl-2-oxobutanoate + H2O = 2-dehydropantoate + (6S)-5,6,7,8-tetrahydrofolate [RHEA:11824]
Member: 4-phosphopantoate--beta-alanine ligase (EC 6.3.2.36). Genes: NCAV_0022 (A0A2K5ANL8)
  (R)-4-phosphopantoate + beta-alanine + ATP = (R)-4'-phosphopantothenate + AMP + diphosphate + H(+) [RHEA:27930]
Member: pantoate kinase (EC 2.7.1.169). Genes: NCAV_0021 (A0A2K5ANK1)
  (R)-pantoate + ATP = (R)-4-phosphopantoate + ADP + H(+) [RHEA:28246]
Member: GTP-dependent dephospho-CoA kinase (EC 2.7.1.237). Genes: NCAV_0850 (A0A2K5AQU1)
  3'-dephospho-CoA + GTP = GDP + CoA + H(+) [RHEA:61156]
